Organism: Oryza sativa ssp. japonica
Source: MapMan bin assignment (PLAZA 5.0)

Genes assigned to this bin (6):
LOC4330110, LOC4330990, LOC4331992, LOC4332675, LOC4349045, LOC4349046

MapMan bin: Cell wall organisation > lignin > monolignol biosynthesis > Cyt-P450 hydroxylase scaffold protein (MSBP)
Identifier: 21.6.1.9
Parent bin: Cell wall organisation > lignin > monolignol biosynthesis
